Organism: Erigeron canadensis
Source: MapMan bin assignment (PLAZA 5.0)

Genes assigned to this bin (1):
- ECA247G4019

MapMan bin: Photosynthesis > photophosphorylation > photosystem II > assembly > assembly factor (LPA3)
Identifier: 1.1.1.3.3
Parent bin: Photosynthesis > photophosphorylation > photosystem II > assembly
